L-cysteine biosynthesis in Martinezella paranaensis

Class: Amino-acid biosynthesis. Proteins placed by automatic annotation (unreviewed entries).

Sub-pathway: L-cysteine from L-serine
Step 1 of 2: serine O-acetyltransferase (EC 2.3.1.30). Genes: GGD50_001004 (A0A7W8XN19), GGD50_001634 (A0A7W8XPM5)
  L-serine + acetyl-CoA = O-acetyl-L-serine + CoA [RHEA:24560]
